L-valine biosynthesis in Bradyrhizobium forestalis

Class: Amino-acid biosynthesis. Proteins placed by automatic annotation (unreviewed entries).

Sub-pathway: L-valine from pyruvate
Step 1 of 4: acetolactate synthase (EC 2.2.1.6). Genes: CVM73_26850 (A0A2M8R2W7), CVM73_26860 (A0A2M8R2X3)
  2 pyruvate + H(+) = (2S)-2-acetolactate + CO2 [RHEA:25249]
Step 2 of 4: ketol-acid reductoisomerase (NADP(+)) (EC 1.1.1.86); ketol-acid reductoisomerase [NAD(P)(+)] (EC 1.1.1.383). Genes: ilvC (CVM73_26830, A0A2M8R2W6)
  (2R)-2,3-dihydroxy-3-methylbutanoate + NADP(+) = (2S)-2-acetolactate + NADPH + H(+) [RHEA:22068]
  (2R,3R)-2,3-dihydroxy-3-methylpentanoate + NADP(+) = (S)-2-ethyl-2-hydroxy-3-oxobutanoate + NADPH + H(+) [RHEA:13493]
Step 3 of 4: dihydroxy-acid dehydratase (EC 4.2.1.9). Genes: ilvD (CVM73_15470, A0A2M8R8R0), ilvD (CVM73_04030, A0A2M8RFX5)
  (2R)-2,3-dihydroxy-3-methylbutanoate = 3-methyl-2-oxobutanoate + H2O [RHEA:24809]
  (2R,3R)-2,3-dihydroxy-3-methylpentanoate = (S)-3-methyl-2-oxopentanoate + H2O [RHEA:27694]
Step 3 of 4: dihydroxy-acid dehydratase (EC 4.2.1.9). Genes: ilvD (CVM73_03095, A0A2M8RFI1)
  (2R,3R)-2,3-dihydroxy-3-methylpentanoate = (S)-3-methyl-2-oxopentanoate + H2O [RHEA:27694]
  (2R)-2,3-dihydroxy-3-methylbutanoate = 3-methyl-2-oxobutanoate + H2O [RHEA:24809]
Step 4 of 4: branched-chain-amino-acid transaminase (EC 2.6.1.42). Genes: CVM73_33390 (A0A2M8QZL1)
  L-leucine + 2-oxoglutarate = 4-methyl-2-oxopentanoate + L-glutamate [RHEA:18321]
  L-isoleucine + 2-oxoglutarate = (S)-3-methyl-2-oxopentanoate + L-glutamate [RHEA:24801]
  L-valine + 2-oxoglutarate = 3-methyl-2-oxobutanoate + L-glutamate [RHEA:24813]
